Organism: Cellulomonas cellasea. Proteins placed by automatic annotation (unreviewed entries).

Sub-pathway: L-tryptophan from chorismate
Step 1 of 5: anthranilate synthase (EC 4.1.3.27). Genes: trpE (CCE01nite_40070, A0A4Y3L5C8)
  chorismate + L-glutamine = anthranilate + pyruvate + L-glutamate + H(+) [RHEA:21732]
Step 2 of 5: anthranilate phosphoribosyltransferase (EC 2.4.2.18). Genes: trpD1 (CCE01nite_30780, A0A4Y3KXK8)
  N-(5-phospho-beta-D-ribosyl)anthranilate + diphosphate = 5-phospho-alpha-D-ribose 1-diphosphate + anthranilate [RHEA:11768]
Step 4 of 5: indole-3-glycerol-phosphate synthase (EC 4.1.1.48). Genes: trpC1 (CCE01nite_40010, A0A4Y3L121)
  1-(2-carboxyphenylamino)-1-deoxy-D-ribulose 5-phosphate + H(+) = (1S,2R)-1-C-(indol-3-yl)glycerol 3-phosphate + CO2 + H2O [RHEA:23476]
Step 5 of 5: tryptophan synthase (EC 4.2.1.20). Genes: CCE01nite_09980 (A0A4Y3KRK5), trpB (CCE01nite_40000, A0A4Y3KZX2), trpA (CCE01nite_39990, A0A4Y3L4I4)
  (1S,2R)-1-C-(indol-3-yl)glycerol 3-phosphate + L-serine = D-glyceraldehyde 3-phosphate + L-tryptophan + H2O [RHEA:10532]

Pathway: L-tryptophan biosynthesis (amino-acid biosynthesis) in Cellulomonas cellasea.
